D-alanine biosynthesis in [Clostridium] scindens ATCC 35704

Class: Amino-acid biosynthesis. Proteins placed by automatic annotation (unreviewed entries).

Sub-pathway: D-alanine from L-alanine
Step 1 of 1: alanine racemase (EC 5.1.1.1). Genes: alr1 (HDCHBGLK_02934, B0NAZ2)
  L-alanine = D-alanine [RHEA:20249]
